Organism: Cyanidioschyzon merolae
Source: MapMan bin assignment (Mercator4 X4, Ensembl Plants 39)

Genes assigned to this bin (1):
- CYME_CMQ120C (3-deoxy-7-phosphoheptulonate synthase)

MapMan bin: Amino acid metabolism > biosynthesis > shikimate family > shikimate pathway > 3-deoxy-D-arabino-heptulosonate 7-phosphate (DAHP) synthase
Identifier: 4.1.5.1.1
Parent bin: Amino acid metabolism > biosynthesis > shikimate family > shikimate pathway
